EMBL GEMs Oceanisphaera psychrotolerans LAM WHM ZC: Methylglyoxal Metabolism
Organism: Oceanisphaera psychrotolerans LAM WHM ZC
4 reactions and 6 genes.
The model file names no subsystems; reactions are grouped by the subsystem or pathway that their identifiers have in BiGG, VMH, KEGG or MetaCyc, so a group may be only a fragment of its pathway.

- Dihydroxyacetone phosphate -> Methylglyoxal + Phosphate in the cytosol. Methylglyoxal synthase (EC 4.2.3.3), encoded by WP_071474204.1 (can also be spontaneous).
- H+ + Methylglyoxal + NADPH -> Acetol + NADP+ in the cytosol. Aldose reductase (methylglyoxal) (EC 1.1.1.-), encoded by WP_071473420.1 or WP_071473934.1.
- Reduced glutathione + Methylglyoxal -> (R)-S-Lactoylglutathione in the cytosol. Lactoylglutathione lyase (EC 4.4.1.5), encoded by WP_071471345.1.
- H2O + (R)-S-Lactoylglutathione -> Reduced glutathione + H+ + D-Lactate in the cytosol. Hydroxyacylglutathione hydrolase (EC 3.1.2.6), encoded by WP_071472327.1 or WP_071473290.1.

Genes: WP_071473420.1, WP_071473934.1, WP_071472327.1, WP_071473290.1, WP_071471345.1, WP_071474204.1